One subsystem of EMBL GEMs Hyunsoonleella jejuensis DSM 21035, a genome-scale metabolic model of Hyunsoonleella jejuensis DSM 21035: 4 reactions and 3 genes.
The model file names no subsystems; reactions are grouped by the subsystem or pathway that their identifiers have in BiGG, VMH, KEGG or MetaCyc, so a group may be only a fragment of its pathway.

- DCMP + H+ + H2O ⇌ DUMP + Ammonium in the cytosol. DCMP deaminase (EC 3.5.4.12), encoded by WP_092574081.1.
- Cytidine + ITP → CMP + H+ + IDP in the cytosol. ITP:cytidine 5'-phosphotransferase (EC 2.7.1.48), encoded by WP_092579489.1.
- H+ + IDP + Phosphoenolpyruvate → ITP + Pyruvate in the cytosol. Pyruvate kinase(5) (EC 2.7.1.40), encoded by WP_092575061.1.
- ITP + Uridine → H+ + IDP + UMP in the cytosol. Uridine kinase (ITP:Uridine) (EC 2.7.1.48), encoded by WP_092579489.1.

Subsystem: Pyrimidine metabolism